Organism: Mus musculus (translated from human by orthology)
Evidence: text mining, prediction, high-throughput screens or automatic expansion of pathway diagrams; not curated as such by hand

Text-mined or predicted regulation:
1. Transcription factors without a cited paper, each regulates transcription of [this gene product]: E2f1, Ets1, Tfap2c [PAZAR, DoRothEA confidence D]; E2f4 [ARACNe-GTEx, PAZAR, DoRothEA confidence D]; Nfe2, Usf2 [ENCODE-proximal]; Zbtb33 [ReMap, DoRothEA confidence D]; Znf263 [HOCOMOCO, PAZAR, DoRothEA confidence C]

Target: Rnaseh2c
Identifier: Q9CQ18
Protein name: Ribonuclease H2 subunit C